Phenylalanine metabolism in Lactiplantibacillus argentoratensis DSM 16365
Subsystem of Lactobacillus plantarum subsp. argentoratensis DSM 16365 (Tjmoutinho/Lactobacillus), a genome-scale metabolic model of Lactiplantibacillus argentoratensis DSM 16365. It holds 3 reactions and 4 genes.
The model file names no subsystems; reactions are grouped by the subsystem or pathway that their identifiers have in BiGG, VMH, KEGG or MetaCyc, so a group may be only a fragment of its pathway.

- H2O + H+ + 2-Phenylacetamide ⇌ NH3 + PACT in the cytosol. 2-phenylacetamide amidohydrolase (EC 3.5.1.4), encoded by 1423831_._3_._peg_._2654.
- NAD + CoA + Acetaldehyde ⇌ NADH + Acetyl-CoA + H+ in the cytosol. acetaldehyde:NAD+ oxidoreductase (CoA-acetylating) (EC 1.2.1.10), encoded by 1423831_._3_._peg_._120 or 1423831_._3_._peg_._2429.
- 2-Oxoglutarate + L-Phenylalanine ⇌ L-Glutamate + Phenylpyruvate in the cytosol. L-Phenylalanine:2-oxoglutarate aminotransferase (EC 2.6.1.1, 2.6.1.5, 2.6.1.57), encoded by 1423831_._3_._peg_._1525.

Genes: 1423831_._3_._peg_._2654, 1423831_._3_._peg_._120, 1423831_._3_._peg_._2429, 1423831_._3_._peg_._1525